Lipoprotein biosynthesis (diacylglyceryl transfer) in Desulfovibrio legallii

Class: Protein modification. Proteins placed by automatic annotation (unreviewed entries).

Member: phosphatidylglycerol--prolipoprotein diacylglyceryl transferase (EC 2.5.1.145). Genes: lgt (SAMN05192586_12231, A0A1G7QM57), lgt (EB812_10135, A0A6H3FCL1)
  L-cysteinyl-[prolipoprotein] + a 1,2-diacyl-sn-glycero-3-phospho-(1'-sn-glycerol) = an S-1,2-diacyl-sn-glyceryl-L-cysteinyl-[prolipoprotein] + sn-glycerol 1-phosphate + H(+) [RHEA:56712]
